Fatty acid biosynthesis - Haliangium ochraceum
KEGG pathway hoh00061
Organism: Haliangium ochraceum (Prokaryotes > Bacteria > Myxococcota > Haliangium)
The steps and any description are KEGG's general ones. This genome's genes are matched to them by orthology.
Class: Metabolism > Lipid metabolism

Fatty acid biosynthesis, elongation (module M00083, complete in this genome)
1. Acetyl-[acyl-carrier protein] + Malonyl-[acyl-carrier protein] => Acetoacetyl-[acp]. Acetyl-[acyl-carrier protein] + Malonyl-[acyl-carrier protein] <=> Acetoacetyl-[acp] + CO2 + Acyl-carrier protein (R04355, EC 2.3.1.179). Catalysed by 3-oxoacyl-[acyl-carrier-protein] synthase II: Hoch_5649.
2. Acetoacetyl-[acp] <=> (3R)-3-Hydroxybutanoyl-[acyl-carrier protein]. (3R)-3-Hydroxybutanoyl-[acyl-carrier protein] + NADP+ <=> Acetoacetyl-[acp] + NADPH + H+ (R04533, EC 1.1.1.100). Catalysed by 3-oxoacyl-[acyl-carrier protein] reductase: Hoch_0481, Hoch_5030, Hoch_5197, Hoch_5651.
3. (3R)-3-Hydroxybutanoyl-[acyl-carrier protein] <=> But-2-enoyl-[acyl-carrier protein]. (3R)-3-Hydroxybutanoyl-[acyl-carrier protein] <=> But-2-enoyl-[acyl-carrier protein] + H2O (R04428, EC 4.2.1.59). Catalysed by 3-hydroxyacyl-[acyl-carrier-protein] dehydratase: Hoch_3970.
4. But-2-enoyl-[acyl-carrier protein] <=> Butyryl-[acp]. Butyryl-[acp] + NAD+ <=> But-2-enoyl-[acyl-carrier protein] + NADH + H+ (R04429, EC 1.3.1.9). Catalysed by enoyl-[acyl-carrier protein] reductase I: Hoch_4907. Alternatively: Butyryl-[acp] + NADP+ <=> But-2-enoyl-[acyl-carrier protein] + NADPH + H+ (R04430, EC 1.3.1.10). Catalysed by enoyl-[acyl-carrier protein] reductase I: Hoch_4907.
5. Butyryl-[acp] + Malonyl-[acyl-carrier protein] => 3-Oxohexanoyl-[acp]. Butyryl-[acp] + Malonyl-[acyl-carrier protein] <=> 3-Oxohexanoyl-[acp] + CO2 + Acyl-carrier protein (R04952, EC 2.3.1.179). Catalysed by 3-oxoacyl-[acyl-carrier-protein] synthase II: Hoch_5649.
6. 3-Oxohexanoyl-[acp] <=> (3R)-3-Hydroxyhexanoyl-[acyl-carrier protein]. (3R)-3-Hydroxyhexanoyl-[acyl-carrier protein] + NADP+ <=> 3-Oxohexanoyl-[acp] + NADPH + H+ (R04953, EC 1.1.1.100). Catalysed by 3-oxoacyl-[acyl-carrier protein] reductase: Hoch_0481, Hoch_5030, Hoch_5197, Hoch_5651.
7. (3R)-3-Hydroxyhexanoyl-[acyl-carrier protein] <=> trans-Hex-2-enoyl-[acp]. (3R)-3-Hydroxyhexanoyl-[acyl-carrier protein] <=> trans-Hex-2-enoyl-[acp] + H2O (R04954, EC 4.2.1.59). Catalysed by 3-hydroxyacyl-[acyl-carrier-protein] dehydratase: Hoch_3970.
8. trans-Hex-2-enoyl-[acp] <=> Hexanoyl-[acp]. Hexanoyl-[acp] + NAD+ <=> trans-Hex-2-enoyl-[acp] + NADH + H+ (R04955, EC 1.3.1.9). Catalysed by enoyl-[acyl-carrier protein] reductase I: Hoch_4907. Alternatively: Hexanoyl-[acp] + NADP+ <=> trans-Hex-2-enoyl-[acp] + NADPH + H+ (R04956, EC 1.3.1.10). Catalysed by enoyl-[acyl-carrier protein] reductase I: Hoch_4907.
9. Hexanoyl-[acp] + Malonyl-[acyl-carrier protein] => 3-Oxooctanoyl-[acp]. Hexanoyl-[acp] + Malonyl-[acyl-carrier protein] <=> 3-Oxooctanoyl-[acp] + CO2 + Acyl-carrier protein (R04957, EC 2.3.1.179). Catalysed by 3-oxoacyl-[acyl-carrier-protein] synthase II: Hoch_5649.
10. 3-Oxooctanoyl-[acp] <=> (3R)-3-Hydroxyoctanoyl-[acyl-carrier protein]. (3R)-3-Hydroxyoctanoyl-[acyl-carrier protein] + NADP+ <=> 3-Oxooctanoyl-[acp] + NADPH + H+ (R04536, EC 1.1.1.100). Catalysed by 3-oxoacyl-[acyl-carrier protein] reductase: Hoch_0481, Hoch_5030, Hoch_5197, Hoch_5651.
11. (3R)-3-Hydroxyoctanoyl-[acyl-carrier protein] <=> trans-Oct-2-enoyl-[acp]. (3R)-3-Hydroxyoctanoyl-[acyl-carrier protein] <=> trans-Oct-2-enoyl-[acp] + H2O (R04537, EC 4.2.1.59). Catalysed by 3-hydroxyacyl-[acyl-carrier-protein] dehydratase: Hoch_3970.
12. trans-Oct-2-enoyl-[acp] <=> Octanoyl-[acp]. Octanoyl-[acp] + NAD+ <=> trans-Oct-2-enoyl-[acp] + NADH + H+ (R04958, EC 1.3.1.9). Catalysed by enoyl-[acyl-carrier protein] reductase I: Hoch_4907. Alternatively: Octanoyl-[acp] + NADP+ <=> trans-Oct-2-enoyl-[acp] + NADPH + H+ (R04959, EC 1.3.1.10). Catalysed by enoyl-[acyl-carrier protein] reductase I: Hoch_4907.
13. Octanoyl-[acp] + Malonyl-[acyl-carrier protein] => 3-Oxodecanoyl-[acp]. Octanoyl-[acp] + Malonyl-[acyl-carrier protein] <=> 3-Oxodecanoyl-[acp] + CO2 + Acyl-carrier protein (R04960, EC 2.3.1.179). Catalysed by 3-oxoacyl-[acyl-carrier-protein] synthase II: Hoch_5649.
14. 3-Oxodecanoyl-[acp] <=> (3R)-3-Hydroxydecanoyl-[acyl-carrier protein]. (3R)-3-Hydroxydecanoyl-[acyl-carrier protein] + NADP+ <=> 3-Oxodecanoyl-[acp] + NADPH (R04534, EC 1.1.1.100). Catalysed by 3-oxoacyl-[acyl-carrier protein] reductase: Hoch_0481, Hoch_5030, Hoch_5197, Hoch_5651.
15. (3R)-3-Hydroxydecanoyl-[acyl-carrier protein] <=> trans-Dec-2-enoyl-[acp]. (3R)-3-Hydroxydecanoyl-[acyl-carrier protein] <=> trans-Dec-2-enoyl-[acp] + H2O (R04535, EC 4.2.1.59). Catalysed by 3-hydroxyacyl-[acyl-carrier-protein] dehydratase: Hoch_3970.
16. trans-Dec-2-enoyl-[acp] <=> Decanoyl-[acp]. Decanoyl-[acp] + NAD+ <=> trans-Dec-2-enoyl-[acp] + NADH + H+ (R04961, EC 1.3.1.9). Catalysed by enoyl-[acyl-carrier protein] reductase I: Hoch_4907. Alternatively: Decanoyl-[acp] + NADP+ <=> trans-Dec-2-enoyl-[acp] + NADPH + H+ (R04962, EC 1.3.1.10). Catalysed by enoyl-[acyl-carrier protein] reductase I: Hoch_4907.
17. Decanoyl-[acp] + Malonyl-[acyl-carrier protein] => 3-Oxododecanoyl-[acp]. Decanoyl-[acp] + Malonyl-[acyl-carrier protein] <=> 3-Oxododecanoyl-[acp] + CO2 + Acyl-carrier protein (R04963, EC 2.3.1.179). Catalysed by 3-oxoacyl-[acyl-carrier-protein] synthase II: Hoch_5649.
18. 3-Oxododecanoyl-[acp] <=> (3R)-3-Hydroxydodecanoyl-[acyl-carrier protein]. (3R)-3-Hydroxydodecanoyl-[acyl-carrier protein] + NADP+ <=> 3-Oxododecanoyl-[acp] + NADPH + H+ (R04964, EC 1.1.1.100). Catalysed by 3-oxoacyl-[acyl-carrier protein] reductase: Hoch_0481, Hoch_5030, Hoch_5197, Hoch_5651.
19. (3R)-3-Hydroxydodecanoyl-[acyl-carrier protein] <=> trans-Dodec-2-enoyl-[acp]. (3R)-3-Hydroxydodecanoyl-[acyl-carrier protein] <=> trans-Dodec-2-enoyl-[acp] + H2O (R04965, EC 4.2.1.59). Catalysed by 3-hydroxyacyl-[acyl-carrier-protein] dehydratase: Hoch_3970.
20. trans-Dodec-2-enoyl-[acp] <=> Dodecanoyl-[acyl-carrier protein]. Dodecanoyl-[acyl-carrier protein] + NAD+ <=> trans-Dodec-2-enoyl-[acp] + NADH + H+ (R04724, EC 1.3.1.9). Catalysed by enoyl-[acyl-carrier protein] reductase I: Hoch_4907. Alternatively: Dodecanoyl-[acyl-carrier protein] + NADP+ <=> trans-Dodec-2-enoyl-[acp] + NADPH + H+ (R04725, EC 1.3.1.10). Catalysed by enoyl-[acyl-carrier protein] reductase I: Hoch_4907.
21. Dodecanoyl-[acyl-carrier protein] + Malonyl-[acyl-carrier protein] => 3-Oxotetradecanoyl-[acp]. Dodecanoyl-[acyl-carrier protein] + Malonyl-[acyl-carrier protein] <=> 3-Oxotetradecanoyl-[acp] + CO2 + Acyl-carrier protein (R04726, EC 2.3.1.179). Catalysed by 3-oxoacyl-[acyl-carrier-protein] synthase II: Hoch_5649.
22. 3-Oxotetradecanoyl-[acp] <=> (3R)-3-Hydroxytetradecanoyl-[acyl-carrier protein]. (3R)-3-Hydroxytetradecanoyl-[acyl-carrier protein] + NADP+ <=> 3-Oxotetradecanoyl-[acp] + NADPH + H+ (R04566, EC 1.1.1.100). Catalysed by 3-oxoacyl-[acyl-carrier protein] reductase: Hoch_0481, Hoch_5030, Hoch_5197, Hoch_5651.
23. (3R)-3-Hydroxytetradecanoyl-[acyl-carrier protein] <=> trans-Tetradec-2-enoyl-[acp]. (3R)-3-Hydroxytetradecanoyl-[acyl-carrier protein] <=> trans-Tetradec-2-enoyl-[acp] + H2O (R04568, EC 4.2.1.59). Catalysed by 3-hydroxyacyl-[acyl-carrier-protein] dehydratase: Hoch_3970.
24. trans-Tetradec-2-enoyl-[acp] <=> Tetradecanoyl-[acp]. Tetradecanoyl-[acp] + NAD+ <=> trans-Tetradec-2-enoyl-[acp] + NADH + H+ (R04966, EC 1.3.1.9). Catalysed by enoyl-[acyl-carrier protein] reductase I: Hoch_4907. Alternatively: Tetradecanoyl-[acp] + NADP+ <=> trans-Tetradec-2-enoyl-[acp] + NADPH + H+ (R04967, EC 1.3.1.10). Catalysed by enoyl-[acyl-carrier protein] reductase I: Hoch_4907.
25. Tetradecanoyl-[acp] + Malonyl-[acyl-carrier protein] => 3-Oxohexadecanoyl-[acp]. Tetradecanoyl-[acp] + Malonyl-[acyl-carrier protein] <=> 3-Oxohexadecanoyl-[acp] + CO2 + Acyl-carrier protein (R04968, EC 2.3.1.179). Catalysed by 3-oxoacyl-[acyl-carrier-protein] synthase II: Hoch_5649.
26. 3-Oxohexadecanoyl-[acp] <=> (3R)-3-Hydroxypalmitoyl-[acyl-carrier protein]. (3R)-3-Hydroxypalmitoyl-[acyl-carrier protein] + NADP+ <=> 3-Oxohexadecanoyl-[acp] + NADPH + H+ (R04543, EC 1.1.1.100). Catalysed by 3-oxoacyl-[acyl-carrier protein] reductase: Hoch_0481, Hoch_5030, Hoch_5197, Hoch_5651.
27. (3R)-3-Hydroxypalmitoyl-[acyl-carrier protein] <=> trans-Hexadec-2-enoyl-[acp]. (3R)-3-Hydroxypalmitoyl-[acyl-carrier protein] <=> trans-Hexadec-2-enoyl-[acp] + H2O (R04544, EC 4.2.1.59). Catalysed by 3-hydroxyacyl-[acyl-carrier-protein] dehydratase: Hoch_3970.
28. trans-Hexadec-2-enoyl-[acp] <=> Hexadecanoyl-[acp]. Hexadecanoyl-[acp] + NAD+ <=> trans-Hexadec-2-enoyl-[acp] + NADH + H+ (R04969, EC 1.3.1.9). Catalysed by enoyl-[acyl-carrier protein] reductase I: Hoch_4907. Alternatively: Hexadecanoyl-[acp] + NADP+ <=> trans-Hexadec-2-enoyl-[acp] + NADPH + H+ (R04970, EC 1.3.1.10). Catalysed by enoyl-[acyl-carrier protein] reductase I: Hoch_4907.

Fatty acid biosynthesis, initiation (module M00082, complete in this genome)
1. Acetyl-CoA <=> Malonyl-CoA. ATP + Acetyl-CoA + HCO3- <=> ADP + Orthophosphate + Malonyl-CoA (R00742, EC 6.4.1.2). Catalysed by acetyl-CoA carboxylase, biotin carboxylase subunit: Hoch_0257, Hoch_2088, Hoch_2750; acetyl-CoA carboxylase carboxyl transferase subunit alpha: Hoch_3652; acetyl-CoA carboxylase carboxyl transferase subunit beta: Hoch_3756; acetyl-CoA carboxylase biotin carboxyl carrier protein: Hoch_0256, Hoch_5457.
2. Malonyl-CoA => Malonyl-[acyl-carrier protein]. Malonyl-CoA + Acyl-carrier protein <=> CoA + Malonyl-[acyl-carrier protein] (R01626, EC 2.3.1.39). Catalysed by [acyl-carrier-protein] S-malonyltransferase: Hoch_5652.
3. From the substrate of step 1: Acetyl-CoA => Acetyl-[acyl-carrier protein]. Reaction R01624. No gene is listed for this step.
4. Acetyl-[acyl-carrier protein] + Malonyl-[acyl-carrier protein] => Acetoacetyl-[acp]. Reaction R04355 (Hoch_5649), as in step 1 of module M00083.
- Alternative to steps 3-4: Acetyl-CoA + Malonyl-[acyl-carrier protein] => Acetoacetyl-[acp]. Acetyl-CoA + Malonyl-[acyl-carrier protein] <=> Acetoacetyl-[acp] + CoA + CO2 (R10707, EC 2.3.1.180). Catalysed by 3-oxoacyl-[acyl-carrier-protein] synthase III: Hoch_0005, Hoch_0232, Hoch_2946, Hoch_6403.

Further reactions
- Hexadecanoic acid => Palmitoyl-CoA. ATP + Hexadecanoic acid + CoA <=> AMP + Palmitoyl-CoA + Diphosphate (R01280, EC 6.2.1.3). Catalysed by long-chain-fatty-acid---CoA ligase: Hoch_0475, Hoch_1765, Hoch_2364, Hoch_3198, Hoch_3248, Hoch_3514, Hoch_3572, Hoch_4679, Hoch_5505.
- Acyl-[acyl-carrier protein] + Malonyl-[acyl-carrier protein] => 3-Oxoacyl-[acyl-carrier protein]. Acyl-[acyl-carrier protein] + Malonyl-[acyl-carrier protein] <=> 3-Oxoacyl-[acyl-carrier protein] + CO2 + Acyl-carrier protein (R02768, EC 2.3.1.179). Catalysed by 3-oxoacyl-[acyl-carrier-protein] synthase II: Hoch_5649.
- 3-Oxoacyl-[acyl-carrier protein] <=> (3R)-3-Hydroxyacyl-[acyl-carrier protein]. (3R)-3-Hydroxyacyl-[acyl-carrier protein] + NADP+ <=> 3-Oxoacyl-[acyl-carrier protein] + NADPH + H+ (R02767, EC 1.1.1.100). Catalysed by 3-oxoacyl-[acyl-carrier protein] reductase: Hoch_0481, Hoch_5030, Hoch_5197, Hoch_5651.
- (3R)-3-Hydroxyacyl-[acyl-carrier protein] <=> trans-2,3-Dehydroacyl-[acyl-carrier protein]. (3R)-3-Hydroxyacyl-[acyl-carrier protein] <=> trans-2,3-Dehydroacyl-[acyl-carrier protein] + H2O (R10208, EC 4.2.1.59). Catalysed by 3-hydroxyacyl-[acyl-carrier-protein] dehydratase: Hoch_3970.
- trans-2,3-Dehydroacyl-[acyl-carrier protein] <=> Acyl-[acyl-carrier protein]. Acyl-[acyl-carrier protein] + NAD+ <=> trans-2,3-Dehydroacyl-[acyl-carrier protein] + NADH + H+ (R01403, EC 1.3.1.9). Catalysed by enoyl-[acyl-carrier protein] reductase I: Hoch_4907.
- trans-2,3-Dehydroacyl-[acyl-carrier protein] <=> Acyl-[acyl-carrier protein]. Acyl-[acyl-carrier protein] + NADP+ <=> trans-2,3-Dehydroacyl-[acyl-carrier protein] + NADPH + H+ (R01404, EC 1.3.1.10). Catalysed by enoyl-[acyl-carrier protein] reductase I: Hoch_4907.
- Hexadecanoyl-[acp] + Malonyl-[acyl-carrier protein] => 3-Oxostearoyl-[acp]. Hexadecanoyl-[acp] + Malonyl-[acyl-carrier protein] <=> 3-Oxostearoyl-[acp] + Acyl-carrier protein + CO2 (R07762, EC 2.3.1.179). Catalysed by 3-oxoacyl-[acyl-carrier-protein] synthase II: Hoch_5649.
- 3-Oxostearoyl-[acp] <=> (3R)-3-Hydroxyoctadecanoyl-[acyl-carrier protein]. 3-Oxostearoyl-[acp] + NADPH + H+ <=> (3R)-3-Hydroxyoctadecanoyl-[acyl-carrier protein] + NADP+ (R07763, EC 1.1.1.100). Catalysed by 3-oxoacyl-[acyl-carrier protein] reductase: Hoch_0481, Hoch_5030, Hoch_5197, Hoch_5651.
- (3R)-3-Hydroxyoctadecanoyl-[acyl-carrier protein] <=> (2E)-Octadecenoyl-[acp]. (3R)-3-Hydroxyoctadecanoyl-[acyl-carrier protein] <=> (2E)-Octadecenoyl-[acp] + H2O (R07764, EC 2.3.1.-, 4.2.1.-). Catalysed by 3-hydroxyacyl-[acyl-carrier-protein] dehydratase: Hoch_3970.
- (2E)-Octadecenoyl-[acp] <=> Octadecanoyl-[acyl-carrier protein]. (2E)-Octadecenoyl-[acp] + NADH + H+ <=> Octadecanoyl-[acyl-carrier protein] + NAD+ (R07765, EC 1.3.1.9). Catalysed by enoyl-[acyl-carrier protein] reductase I: Hoch_4907.
- Long-chain fatty acid => Long-chain acyl-CoA. ATP + Long-chain fatty acid + CoA <=> AMP + Diphosphate + Long-chain acyl-CoA (R00390, EC 6.2.1.3). Catalysed by long-chain-fatty-acid---CoA ligase: Hoch_0475, Hoch_1765, Hoch_2364, Hoch_3198, Hoch_3248, Hoch_3514, Hoch_3572, Hoch_4679, Hoch_5505.

Other genes on the map
- Hoch_1081: phosphopantetheine-binding protein [K02078]
- Hoch_2945: phosphopantetheine-binding protein [K02078]
- Hoch_5650: acyl carrier protein [K02078]
- Hoch_6525: hypothetical protein [K02078]

Modules complete in this genome
- beta-Oxidation, acyl-CoA synthesis (M00086)
- Fatty acid biosynthesis, initiation (M00082)
- Fatty acid biosynthesis, elongation (M00083)
